# Carbohydrate metabolism > nucleotide sugar biosynthesis > UDP-D-glucuronic acid biosynthesis > myo-inositol oxidation pathway (MIOP) > myo-inositol oxygenase

Organism: Glycine max
Source: MapMan bin assignment (PLAZA 5.0)

Genes assigned to this bin (5):
LOC100777649 LOC100788665 LOC100791726 LOC100794523 LOC100809388

Identifier: 3.13.3.2.1
Parent bin: Carbohydrate metabolism > nucleotide sugar biosynthesis > UDP-D-glucuronic acid biosynthesis > myo-inositol oxidation pathway (MIOP)
